Organism: Magnetospirillum fulvum. Proteins placed by automatic annotation (unreviewed entries).

Sub-pathway: L-leucine from 3-methyl-2-oxobutanoate
Step 1 of 4: 2-isopropylmalate synthase (EC 2.3.3.13). Genes: leuA (SAMN04244559_01005, A0A1H6H621), leuA (SAMN04244559_02803, A0A1H6ITN2)
  3-methyl-2-oxobutanoate + acetyl-CoA + H2O = (2S)-2-isopropylmalate + CoA + H(+) [RHEA:21524]
Step 2 of 4: 3-isopropylmalate dehydratase (EC 4.2.1.33). Genes: leuC (SAMN04244559_00412, A0A1H6GSA5), leuD (SAMN04244559_00411, A0A1H6GVK1)
  (2R,3S)-3-isopropylmalate = (2S)-2-isopropylmalate [RHEA:32287]
Step 3 of 4: 3-isopropylmalate dehydrogenase (EC 1.1.1.85). Genes: leuB (SAMN04244559_00410, A0A1H6GWF8)
  (2R,3S)-3-isopropylmalate + NAD(+) = 4-methyl-2-oxopentanoate + CO2 + NADH [RHEA:32271]
Step 4 of 4: branched-chain-amino-acid transaminase (EC 2.6.1.42). Genes: SAMN04244559_01736 (A0A1H6HMP5)
  L-isoleucine + 2-oxoglutarate = (S)-3-methyl-2-oxopentanoate + L-glutamate [RHEA:24801]
  L-valine + 2-oxoglutarate = 3-methyl-2-oxobutanoate + L-glutamate [RHEA:24813]
  L-leucine + 2-oxoglutarate = 4-methyl-2-oxopentanoate + L-glutamate [RHEA:18321]

Pathway: L-leucine biosynthesis (amino-acid biosynthesis) in Magnetospirillum fulvum.
